L-threonine biosynthesis in Aneurinibacillus migulanus

Class: Amino-acid biosynthesis. Proteins placed by automatic annotation (unreviewed entries).

Sub-pathway: L-threonine from L-aspartate
Step 1 of 5: aspartate kinase (EC 2.7.2.4). Genes: AF333_10315 (A0A0D1V878), AF333_05470 (A0A0D1XMA6), AF333_13870 (A0A0M0H3W7)
  L-aspartate + ATP = 4-phospho-L-aspartate + ADP [RHEA:23776]
Step 2 of 5: aspartate-semialdehyde dehydrogenase (EC 1.2.1.11). Genes: asd (AF333_10310, A0A0D1UTG3)
  L-aspartate 4-semialdehyde + phosphate + NADP(+) = 4-phospho-L-aspartate + NADPH + H(+) [RHEA:24284]
Step 3 of 5: homoserine dehydrogenase (EC 1.1.1.3). Genes: AF333_06075 (A0A0D1XKR1)
  L-homoserine + NADP(+) = L-aspartate 4-semialdehyde + NADPH + H(+) [RHEA:15761]
Step 4 of 5: homoserine kinase (EC 2.7.1.39). Genes: thrB (AF333_06085, A0A0M0GZ94)
  L-homoserine + ATP = O-phospho-L-homoserine + ADP + H(+) [RHEA:13985]
Step 5 of 5: threonine synthase (EC 4.2.3.1). Genes: AF333_06080 (A0A0D1V0H7)
  O-phospho-L-homoserine + H2O = L-threonine + phosphate [RHEA:10840]
